UMP biosynthesis via salvage pathway in Streptomyces griseofuscus

Class: Pyrimidine metabolism. Proteins placed by automatic annotation (unreviewed entries).

Sub-pathway: UMP from uracil
Step 1 of 1: uracil phosphoribosyltransferase (EC 2.4.2.9). Genes: upp (CQW44_09285, A0A426SAU0)
  UMP + diphosphate = 5-phospho-alpha-D-ribose 1-diphosphate + uracil [RHEA:13017]
